Amino acid metabolism > biosynthesis > aspartate family > aspartate-derived amino acids
Eucalyptus grandis, MapMan bin assignment (PLAZA 5.0)

Identifier: 4.1.2.2
Parent bin: Amino acid metabolism > biosynthesis > aspartate family
Child terms with annotated genes: Amino acid metabolism > biosynthesis > aspartate family > aspartate-derived amino acids > aspartate kinase (1); Amino acid metabolism > biosynthesis > aspartate family > aspartate-derived amino acids > aspartate-semialdehyde dehydrogenase (1); Amino acid metabolism > biosynthesis > aspartate family > aspartate-derived amino acids > lysine (7); Amino acid metabolism > biosynthesis > aspartate family > aspartate-derived amino acids > bifunctional homoserine dehydrogenase and aspartate kinase (1); Amino acid metabolism > biosynthesis > aspartate family > aspartate-derived amino acids > methionine (35); Amino acid metabolism > biosynthesis > aspartate family > aspartate-derived amino acids > threonine (1); Amino acid metabolism > biosynthesis > aspartate family > aspartate-derived amino acids > isoleucine (16)

Amino acid metabolism > biosynthesis > aspartate family > aspartate-derived amino acids > aspartate kinase (1):
LOC104419106

Amino acid metabolism > biosynthesis > aspartate family > aspartate-derived amino acids > aspartate-semialdehyde dehydrogenase (1):
LOC104433627

Amino acid metabolism > biosynthesis > aspartate family > aspartate-derived amino acids > lysine (7):
- Eucgr.E01410
- LOC104446282 (4-hydroxy-tetrahydrodipicolinate synthase, chloroplastic)
- LOC104426501 (diaminopimelate epimerase, chloroplastic)
- LOC104442233 (4-hydroxy-tetrahydrodipicolinate synthase, chloroplastic)
- LOC104444339 (4-hydroxy-tetrahydrodipicolinate synthase, chloroplastic)
- LOC104453020 (LL-diaminopimelate aminotransferase, chloroplastic)
- LOC104453314 (diaminopimelate decarboxylase 2, chloroplastic)

Amino acid metabolism > biosynthesis > aspartate family > aspartate-derived amino acids > bifunctional homoserine dehydrogenase and aspartate kinase (1):
LOC104449803

Amino acid metabolism > biosynthesis > aspartate family > aspartate-derived amino acids > methionine (35):
- LOC104444253 (cystathionine beta-lyase, chloroplastic)
- LOC104419372 (cystathionine gamma-synthase 1, chloroplastic)
- LOC104421392 (5-methyltetrahydropteroyltriglutamate--homocysteine methyltransferase)
- LOC104423691 (1,2-dihydroxy-3-keto-5-methylthiopentene dioxygenase 2)
- LOC104430705 (5-methyltetrahydropteroyltriglutamate--homocysteine methyltransferase)
- LOC104425285 (5-methyltetrahydropteroyltriglutamate--homocysteine methyltransferase)
- Eucgr.G00060
- Eucgr.L01249
- LOC104448463 (probable bifunctional methylthioribulose-1-phosphate dehydratase/enolase-phosphatase E1)
- LOC104423761 (1,2-dihydroxy-3-keto-5-methylthiopentene dioxygenase 2)
- LOC104436403 (methylthioribose-1-phosphate isomerase)
- LOC104452450 (methionine S-methyltransferase)
- LOC104430327 (5-methyltetrahydropteroyltriglutamate--homocysteine methyltransferase)
- LOC104420490 (methylthioribose kinase)
- LOC104450122 (probable bifunctional methylthioribulose-1-phosphate dehydratase/enolase-phosphatase E1)
- LOC104425290 (5-methyltetrahydropteroyltriglutamate--homocysteine methyltransferase)
- LOC104425289 (5-methyltetrahydropteroyltriglutamate--homocysteine methyltransferase)
- LOC104427393 (5-methyltetrahydropteroyltriglutamate--homocysteine methyltransferase)
- LOC104423771 (1,2-dihydroxy-3-keto-5-methylthiopentene dioxygenase 1)
- Eucgr.B01892
- LOC104453798 (homocysteine S-methyltransferase 1)
- LOC104443139 (5-methyltetrahydropteroyltriglutamate--homocysteine methyltransferase)
- Eucgr.L01250
- Eucgr.L00979
- LOC104418690 (methylthioribose kinase)
- LOC104453397 (5'-methylthioadenosine nucleosidase)
- Eucgr.L03396
- LOC104414755 (1,2-dihydroxy-3-keto-5-methylthiopentene dioxygenase 2)
- LOC104414768 (homocysteine S-methyltransferase 3)
- LOC104421390 (5-methyltetrahydropteroyltriglutamate--homocysteine methyltransferase)
- LOC104425286 (5-methyltetrahydropteroyltriglutamate--homocysteine methyltransferase)
- LOC104455508 (5'-methylthioadenosine/S-adenosylhomocysteine nucleosidase)
- Eucgr.L01251
- Eucgr.K01517
- LOC104453395 (5'-methylthioadenosine nucleosidase)

Amino acid metabolism > biosynthesis > aspartate family > aspartate-derived amino acids > threonine (1):
LOC104436444

Amino acid metabolism > biosynthesis > aspartate family > aspartate-derived amino acids > isoleucine (16):
- LOC104441613 (methionine gamma-lyase)
- LOC104418416 (branched-chain amino acid aminotransferase 2, chloroplastic)
- LOC104448237 (reactive Intermediate Deaminase A, chloroplastic)
- LOC104428082 (acetolactate synthase small subunit 2, chloroplastic)
- Eucgr.H02826
- LOC104426156 (acetolactate synthase 1, chloroplastic)
- LOC104434221 (acetolactate synthase 3, chloroplastic)
- LOC104447807 (branched-chain amino acid aminotransferase 1, mitochondrial)
- Eucgr.H02825
- Eucgr.L03176
- LOC104424989 (ketol-acid reductoisomerase, chloroplastic)
- Eucgr.C02488
- LOC104419810 (branched-chain-amino-acid aminotransferase 6)
- LOC104416854 (acetolactate synthase, chloroplastic)
- Eucgr.G01131
- LOC104457191 (acetolactate synthase small subunit 1, chloroplastic)
